MapMan bin: Chromatin organisation > DNA methylation > RNA-directed DNA methylation (RdDM) pathway > RNA polymerase-IV-positioning factor (SHH)
Species: Zostera marina
Database: MapMan bin assignment (PLAZA 5.0)
Identifier: 12.5.1.7
Parent bin: Chromatin organisation > DNA methylation > RNA-directed DNA methylation (RdDM) pathway

Genes assigned to this bin (3):
- Zosma01g13070
- Zosma05g02390
- Zosma06g03420
